Polyketide sugar unit biosynthesis - Bacteroides salyersiae
KEGG pathway bsal00523
Organism: Bacteroides salyersiae (Prokaryotes > Bacteria > Bacteroidota > Bacteroides)
Projected from a reference pathway through KEGG orthologs, so not all of it need apply to this organism.
Only part of this genome's gene assignments is listed here.
Class: Metabolism > Metabolism of terpenoids and polyketides

[dTDP-L-Rha biosynthesis, Glc-1P => dTDP-L-Rha (module M00793, complete in this genome)]
1. D-Glucose 1-phosphate => dTDP-glucose. dTTP + D-Glucose 1-phosphate <=> Diphosphate + dTDP-glucose (R02328, EC 2.7.7.24). Catalysed by glucose-1-phosphate thymidylyltransferase: rfbA (K6V25_12860), rfbA (K6V25_20520).
2. dTDP-glucose => dTDP-4-oxo-6-deoxy-D-glucose. dTDP-glucose <=> dTDP-4-oxo-6-deoxy-D-glucose + H2O (R06513, EC 4.2.1.46). Catalysed by dTDP-glucose 4,6-dehydratase: rfbB (K6V25_20515).
3. dTDP-4-oxo-6-deoxy-D-glucose <=> dTDP-4-dehydro-beta-L-rhamnose (R06514, EC 5.1.3.13). Catalysed by dTDP-4-dehydrorhamnose 3,5-epimerase: rfbC (K6V25_12865), rfbC (K6V25_15380).
4. dTDP-4-dehydro-beta-L-rhamnose => dTDP-L-rhamnose. dTDP-L-rhamnose + NADP+ <=> dTDP-4-dehydro-beta-L-rhamnose + NADPH + H+ (R02777, EC 1.1.1.133). Catalysed by dTDP-4-dehydrorhamnose reductase: rfbD (K6V25_14770), rfbD (K6V25_19585).

[Modules complete in this genome]
- dTDP-L-Rha biosynthesis, Glc-1P => dTDP-L-Rha (M00793)
